beta-Alanine metabolism in unclassified Veillonella (metagenomic species pangenome msp_1799)
Subsystem of Gut microbiome atlas model msp_1799, a genome-scale metabolic model of unclassified Veillonella (metagenomic species pangenome msp_1799). It holds 3 reactions.
The model file names no subsystems; reactions are grouped by the subsystem or pathway that their identifiers have in BiGG, VMH, KEGG or MetaCyc, so a group may be only a fragment of its pathway.

- L-Aspartate + H+ => CO2 + beta-Alanine in the cytosol. L-Aspartate 1-carboxy-lyase (EC 4.1.1.11, 4.1.1.15), no gene assigned.
- H2O + NAD + 3-Aminopropanal => NADH + 2 H+ + beta-Alanine in the cytosol. beta-Aminopropion aldehyde:NAD+ oxidoreductase (EC 1.2.1.3), no gene assigned.
- 3-Hydroxypropanoyl-CoA <=> H2O + Acrylyl-CoA in the cytosol. 3-Hydroxypropionyl-CoA hydro-lyase (EC 4.2.1.17), no gene assigned.